Pinene, camphor and geraniol degradation - Corynebacterium pseudokroppenstedtii
KEGG pathway cpsk00907
Organism: Corynebacterium pseudokroppenstedtii (Prokaryotes > Bacteria > Actinomycetota > Corynebacterium)
Projected from a reference pathway through KEGG orthologs, so not all of it need apply to this organism.
Only part of this genome's gene assignments is listed here.
Class: Metabolism > Metabolism of terpenoids and polyketides

[Reactions]
- (2E)-5-Methylhexa-2,4-dienoyl-CoA => 3-Hydroxy-5-methylhex-4-enoyl-CoA. (2E)-5-Methylhexa-2,4-dienoyl-CoA + H2O <=> 3-Hydroxy-5-methylhex-4-enoyl-CoA (R08093, EC 4.2.1.17). Catalysed by enoyl-CoA hydratase: Q0N40_02445; 3-hydroxyacyl-CoA dehydrogenase / enoyl-CoA hydratase / 3-hydroxybutyryl-CoA epimerase: Q0N40_01275.
- 3-Hydroxy-5-methylhex-4-enoyl-CoA => 5-Methyl-3-oxo-4-hexenoyl-CoA. 3-Hydroxy-5-methylhex-4-enoyl-CoA + NAD+ <=> 5-Methyl-3-oxo-4-hexenoyl-CoA + NADH + H+ (R08094, EC 1.1.1.35). Catalysed by 3-hydroxyacyl-CoA dehydrogenase / enoyl-CoA hydratase / 3-hydroxybutyryl-CoA epimerase: Q0N40_01275.
- cis-2-Methyl-5-isopropylhexa-2,5-dienoyl-CoA => 3-Hydroxy-2,6-dimethyl-5-methylene-heptanoyl-CoA. cis-2-Methyl-5-isopropylhexa-2,5-dienoyl-CoA + H2O <=> 3-Hydroxy-2,6-dimethyl-5-methylene-heptanoyl-CoA (R06411, EC 4.2.1.17). Catalysed by enoyl-CoA hydratase: Q0N40_02445; 3-hydroxyacyl-CoA dehydrogenase / enoyl-CoA hydratase / 3-hydroxybutyryl-CoA epimerase: Q0N40_01275.
- trans-2-Methyl-5-isopropylhexa-2,5-dienoyl-CoA => 3-Hydroxy-2,6-dimethyl-5-methylene-heptanoyl-CoA. trans-2-Methyl-5-isopropylhexa-2,5-dienoyl-CoA + H2O <=> 3-Hydroxy-2,6-dimethyl-5-methylene-heptanoyl-CoA (R06412, EC 4.2.1.17). Catalysed by enoyl-CoA hydratase: Q0N40_02445; 3-hydroxyacyl-CoA dehydrogenase / enoyl-CoA hydratase / 3-hydroxybutyryl-CoA epimerase: Q0N40_01275.
